Glutathione metabolism in unclassified Lachnospiraceae (metagenomic species pangenome msp_0548)
Subsystem of Gut microbiome atlas model msp_0548, a genome-scale metabolic model of unclassified Lachnospiraceae (metagenomic species pangenome msp_0548). It holds 6 reactions.
The model file names no subsystems; reactions are grouped by the subsystem or pathway that their identifiers have in BiGG, VMH, KEGG or MetaCyc, so a group may be only a fragment of its pathway.

1. Isocitrate:NADP+ oxidoreductase (decarboxylating), EC 1.1.1.42
   NADP + Isocitrate => NADPH + CO2 + 2-Oxoglutarate  (cytosol)

2. glutathione hydralase (periplasmic), EC 2.3.2.2, 3.4.11.4
   H2O + GSH <=> L-Glutamate + Cys-Gly  (cytosol)

3. membrane alanyl aminopeptidase, EC 3.4.11.2, 3.4.11.1, 3.4.11.23, 3.4.13.3
   H2O + Cys-Gly <=> Glycine + L-Cysteine  (cytosol)

4. (5-L-Glutamyl)-L-amino-acid 5-glutamyltransferase (cyclizing), EC 2.3.2.4
   gamma-Glutamylcysteine => L-Cysteine + 5-Oxoproline  (cytosol)

5. (5-L-Glutamyl)-L-amino-acid 5-glutamyltransferase (cyclizing), EC 2.3.2.4
   (5-L-Glutamyl)-L-amino acid => 5-Oxoproline + L-Amino acid  (cytosol)

6. S-adenosylmethioninamine:cadaverine 3-aminopropyltransferase, EC 2.5.1.16
   S-Adenosylmethioninamine + Cadaverine => H+ + 5-Methylthioadenosine + Aminopropylcadaverine  (cytosol)